A KEGG organism pathway
Organism: Deinococcus psychrotolerans (Prokaryotes > Bacteria > Deinococcota > Deinococcus)
The steps and any description are KEGG's general ones. This genome's genes are matched to them by orthology.

## Genes
ligA (EHF33_13440): NAD-dependent DNA ligase LigA [K01972; EC 6.5.1.2]
polA (EHF33_13665): DNA polymerase I [K02335; EC 2.7.7.7]
EHF33_04745: AAA family ATPase [K03657; EC 5.6.2.4]
EHF33_19795: ATP-dependent helicase [K03657; EC 5.6.2.4]
EHF33_20190: DNA helicase UvrD [K03657; EC 5.6.2.4]
uvrA (EHF33_18810): excinuclease ABC subunit A [K03701]
uvrB (EHF33_11490): excinuclease ABC subunit B [K03702]
uvrC (EHF33_02830): excinuclease ABC subunit C [K03703]
EHF33_00460: DEAD\/DEAH box helicase [K03723; EC 5.6.2.4]

This pathway is Nucleotide excision repair - Deinococcus psychrotolerans.
KEGG pathway dph03420
Class: Genetic Information Processing > Replication and repair

Nucleotide excision repair (NER) is a mechanism to recognize and repair bulky DNA damage caused by compounds, environmental carcinogens, and exposure to UV-light. In humans hereditary defects in the NER pathway are linked to at least three diseases: xeroderma pigmentosum (XP), Cockayne syndrome (CS), and trichothiodystrophy (TTD). The repair of damaged DNA involves at least 30 polypeptides within two different sub-pathways of NER known as transcription-coupled repair (TCR-NER) and global genome repair (GGR-NER). TCR refers to the expedited repair of lesions located in the actively transcribed strand of genes by RNA polymerase II (RNAP II). In GGR-NER the first step of damage recognition involves XPC-hHR23B complex together with XPE complex (in prokaryotes, uvrAB complex). The following steps of GGR-NER and TCR-NER are similar.
